Gut microbiome atlas model msp_0300: Butanoate metabolism
Organism: unclassified Prevotellaceae (metagenomic species pangenome msp_0300)
8 reactions.
The model file names no subsystems; reactions are grouped by the subsystem or pathway that their identifiers have in BiGG, VMH, KEGG or MetaCyc, so a group may be only a fragment of its pathway.

reaction | equation | compartment | EC | gene rule | PMID
rxn00869: butyraldehyde:NAD+ oxidoreductase (CoA-acetylating) | NAD + CoA + Butanal → NADH + H+ + Butyryl-CoA | cytosol | 1.2.1.10, 1.2.1.57 | - | -
rxn00871: Butanoyl-CoA:orthophosphate butanoyltransferase | Phosphate + H+ + Butyryl-CoA ⇌ CoA + Butanoylphosphate | cytosol | 2.3.1.19 | - | -
rxn01236: ATP:butyrate 1-phosphotransferase | ADP + Butanoylphosphate → ATP + H+ + Butyrate | cytosol | 2.7.2.7 | - | -
rxn01201: 4-Hydroxybutanoate:NAD+ oxidoreductase | NADH + H+ + 4-Oxobutanoate → NAD + 4-Hydroxybutanoate | cytosol | 1.1.1.61 | - | -
rxn03641: acetyl-CoA: 4-hydroxybutanoate CoA transferase | Acetyl-CoA + 4-Hydroxybutanoate ⇌ Acetate + 4-Hydroxybutyryl-CoA | cytosol | 2.8.3.- | - | -
rxn03642: 4-hydroxybutyryl-CoA dehydratase | 4-Hydroxybutyryl-CoA ⇌ H2O + 3-Butenoyl-CoA | cytosol | 4.2.1.120 | - | -
rxn02171: Vinylacetyl-CoA delta3-delta2-isomerase | 3-Butenoyl-CoA ⇌ Crotonyl-CoA | cytosol | 5.3.3.3 | - | -
rxn03468: 3-Butyn-1-al:NAD+ oxidoreductase | H2O + NAD + 3-Butyn-1-al → NADH + 2 H+ + 3-Butynoate | cytosol | 1.2.1.3 | - | -